Organism: Mus musculus (translated from human by orthology)
Evidence: text mining, prediction, high-throughput screens or automatic expansion of pathway diagrams; not curated as such by hand

Text-mined or predicted regulation:
- Transcription factors without a cited paper, each regulates transcription of [this gene product]: Cebpa, Ctcf, E2f1, Egr1, Epas1, Fos, Foxa1, Gata3, Hnf4a, Stat1, Tfap2c [PAZAR, DoRothEA confidence D]; Esr1 [ENCODE-proximal, PAZAR, DoRothEA confidence D]; Rad21 [ENCODE-proximal]

Target: Gpr37l1
Identifier: Q99JG2
Protein name: G protein-coupled receptor 37-like 1